A KEGG organism pathway
Organism: Phoenix dactylifera (date palm) (Eukaryotes > Plants > Monocots > Palm family)
The steps and any description are KEGG's general ones. This genome's genes are matched to them by orthology.

## Reactions
  2-Aminoethylphosphonate => CMP-2-aminoethylphosphonate. CTP + 2-Aminoethylphosphonate <=> Diphosphate + CMP-2-aminoethylphosphonate (R04247, EC 2.7.7.14). Catalysed by ethanolamine-phosphate cytidylyltransferase: 103701455, 103705906, 103717881.
  CMP-2-aminoethylphosphonate => Diacylglyceryl-2-aminoethylphosphonate. CMP-2-aminoethylphosphonate + 1,2-Diacyl-sn-glycerol <=> CMP + Diacylglyceryl-2-aminoethylphosphonate (R04920, EC 2.7.8.1). Catalysed by ethanolaminephosphotransferase: 103701069, 103722967.
  N-Trimethyl-2-aminoethylphosphonate => CMP-N-trimethyl-2-aminoethylphosphonate. CTP + N-Trimethyl-2-aminoethylphosphonate <=> Diphosphate + CMP-N-trimethyl-2-aminoethylphosphonate (R02590, EC 2.7.7.15). Catalysed by choline-phosphate cytidylyltransferase: 103706324, 103723866, 103722029, CCT2 (103721076).

Name of this pathway: Phosphonate and phosphinate metabolism - Phoenix dactylifera (date palm)
KEGG pathway pda00440
Class: Metabolism > Metabolism of other amino acids

Natural products containing carbon-phosphorous bonds, so-called C-P compounds, are derivatives of phosphonate and phosphinate with substitution of alkyl group for hydrogen of phosphorus-hydrogen bonds. C-P compounds have been found in many organisms, but only protists and bacteria, mostly Actinobacteria, have biosynthetic capacity. A common reaction in the biosynthetic pathway is C-P bond forming reaction from phosphoenolpyruvate (PEP) to phosphonopyruvate (PnPy) catalyzed by PEP phosphomutase. 2-Aminoethylphosphonate (AEP) is the most abundant C-P compound in the natural world. AEP derivatives include phosphonoprotein, phosphonoglycan, and phosphonolipid. Other known C-P compounds are bioactive substances used in medicine (antibiotics) and agriculture (herbicide) such as fosfomycin, FR-33289, rhizocticin, and bialaphos.
